MapMan bin: Cell cycle organisation > mitosis and meiosis > meiotic recombination > meiotic double strand break initiation > accessory protein (PRD3/PAIR1)
Species: Cucumis sativus L.
Database: MapMan bin assignment (PLAZA 5.0)
Identifier: 13.3.5.2.4
Parent bin: Cell cycle organisation > mitosis and meiosis > meiotic recombination > meiotic double strand break initiation

Genes assigned to this bin (1):
- CsaV3_3G008890
